Amino acid metabolism > biosynthesis > shikimate family > tryptophan > tryptophan synthase heterodimer
Sorghum bicolor, MapMan bin assignment (PLAZA 5.0)

Identifier: 4.1.5.3.5
Parent bin: Amino acid metabolism > biosynthesis > shikimate family > tryptophan
Child terms with annotated genes: Amino acid metabolism > biosynthesis > shikimate family > tryptophan > tryptophan synthase heterodimer > subunit alpha (4); Amino acid metabolism > biosynthesis > shikimate family > tryptophan > tryptophan synthase heterodimer > subunit beta (1)

Amino acid metabolism > biosynthesis > shikimate family > tryptophan > tryptophan synthase heterodimer > subunit alpha (4):
LOC8056620, LOC8061167, LOC8081256, LOC8081255

Amino acid metabolism > biosynthesis > shikimate family > tryptophan > tryptophan synthase heterodimer > subunit beta (1):
- LOC8067797 (tryptophan synthase beta chain 1)
